Organism: Capsicum annuum
Source: MapMan bin assignment (PLAZA 5.0)

Subgroup 1 (1):
CAN.G481.17

Subgroup 2 (1):
CAN.G206.155

Subgroup 3 (1):
CAN.G569.6

Subgroup 4 (1):
CAN.G257.22

Subgroup 5 (1):
CAN.G1061.14

Granule-bound (amylose) (1):
CAN.G567.105

Amylose regulatory scaffold protein (1):
CAN.G1061.39

MapMan bin: Carbohydrate metabolism > starch metabolism > biosynthesis > starch synthase activities
Identifier: 3.2.2.4
Parent bin: Carbohydrate metabolism > starch metabolism > biosynthesis
Child terms with annotated genes: Carbohydrate metabolism > starch metabolism > biosynthesis > starch synthase activities > starch synthase (SSI) (1); Carbohydrate metabolism > starch metabolism > biosynthesis > starch synthase activities > starch synthase (SSII) (1); Carbohydrate metabolism > starch metabolism > biosynthesis > starch synthase activities > starch synthase (SSIII) (1); Carbohydrate metabolism > starch metabolism > biosynthesis > starch synthase activities > starch synthase (SSIV) (1); Carbohydrate metabolism > starch metabolism > biosynthesis > starch synthase activities > starch synthase (SS5) (1); Carbohydrate metabolism > starch metabolism > biosynthesis > starch synthase activities > granule-bound starch (amylose) synthase (1); Carbohydrate metabolism > starch metabolism > biosynthesis > starch synthase activities > amylose biosynthesis regulatory scaffold protein (1)
